AGORA2 Escherichia hermannii NBRC 105704: Transport, periplasmatic (part 1 of 2)
Organism: Escherichia hermannii NBRC 105704
423 reactions.

1. 1,5-Diaminopentane diffusion extracellular to periplasm (15DAPtex)
   1,5-Diaminopentane [extracellular space] ⇌ 1,5-Diaminopentane [periplasm]

2. Lysine/Cadaverine antiporter, periplasmatic (CADVtpp)
   1,5-Diaminopentane [cytosol] + H+ [periplasm] + L-lysine [periplasm] ⇌ 1,5-Diaminopentane [periplasm] + H+ [cytosol] + L-lysine [cytosol]

3. L-lysine transport out via proton antiport (cytoplasm to extracellular), periplasmatic (LYSt3pp)
   H+ [periplasm] + L-lysine [cytosol] → H+ [cytosol] + L-lysine [periplasm]

4. L-lysine diffusion extracellular to periplasm (LYS_Ltex)
   L-lysine [extracellular space] ⇌ L-lysine [periplasm]

5. meso-2,6-Diaminoheptanedioate diffusion extracellular to periplasm (26DAP_Mtex)
   meso-2,6-Diaminoheptanedioate [extracellular space] ⇌ meso-2,6-Diaminoheptanedioate [periplasm]

6. meso-2,6-Diaminoheptanedioate transport via proton symport, reversible, periplasmatic (26DAPt2rpp)
   meso-2,6-Diaminoheptanedioate [periplasm] + H+ [periplasm] ⇌ meso-2,6-Diaminoheptanedioate [cytosol] + H+ [cytosol]

7. 2-Dehydro-3-deoxy-D-gluconate diffusion extracellular to periplasm (2DDGLCNtex)
   2-Dehydro-3-deoxy-D-gluconate [extracellular space] ⇌ 2-Dehydro-3-deoxy-D-gluconate [periplasm]

8. 2-dehydro-3-deoxy-D-gluconate transport via proton symport, reversible, periplasmatic (DDGLCNt2rpp)
   2-Dehydro-3-deoxy-D-gluconate [periplasm] + H+ [periplasm] ⇌ 2-Dehydro-3-deoxy-D-gluconate [cytosol] + H+ [cytosol]

9. 2-Demethylmenaquinone 8 diffusion extracellular to periplasm (2DMMQ8tex)
   2-Demethylmenaquinone 8 [extracellular space] ⇌ 2-Demethylmenaquinone 8 [periplasm]

10. 2-Demethylmenaquinone 8 uptake via ABC transporter, periplasmatic (2DMMQ8abcpp)
   2-Demethylmenaquinone 8 [periplasm] + ATP [cytosol] + H2O [cytosol] → 2-Demethylmenaquinone 8 [cytosol] + ADP [cytosol] + H+ [cytosol] + phosphate [cytosol]

11. L-dopa diffusion extracellular to periplasm (34DHPHEtex)
   L-dopa [extracellular space] ⇌ L-dopa [periplasm]

12. L-Dopa transport in via proton symport, periplasmatic (34DHPHEt2pp)
   L-dopa [periplasm] + H+ [periplasm] → L-dopa [cytosol] + H+ [cytosol]

13. L-Dopa/Dopamine antiport, periplasmatic (DOPA34DHPHEtpp)
   L-dopa [periplasm] + Dopamine [cytosol] ⇌ L-dopa [cytosol] + Dopamine [periplasm]

14. Dopamine diffusion extracellular to periplasm (DOPAtex)
   Dopamine [extracellular space] ⇌ Dopamine [periplasm]

15. 3-methyl-2-oxopentanoate diffusion extracellular to periplasm (3MOPtex)
   3-methyl-2-oxopentanoate [extracellular space] ⇌ 3-methyl-2-oxopentanoate [periplasm]

16. 3-Methyl-2-oxopentanoate transport via proton symport reversible, periplasmatic (3MOPt2rpp)
   3-methyl-2-oxopentanoate [periplasm] + H+ [periplasm] ⇌ 3-methyl-2-oxopentanoate [cytosol] + H+ [cytosol]

17. 4-Aminobenzoate diffusion extracellular to periplasm (4ABZtex)
   4-Aminobenzoate [extracellular space] ⇌ 4-Aminobenzoate [periplasm]

18. 4-aminobenzoic acid transport via proton symport, periplasmatic (4ABZt2pp)
   4-Aminobenzoate [periplasm] + H+ [periplasm] → 4-Aminobenzoate [cytosol] + H+ [cytosol]

19. 5-aminosalicylic acid (Mesalamine) diffusion extracellular to periplasm (5ASAtex)
   5-Aminosalicylic Acid (Mesalamine) [extracellular space] ⇌ 5-Aminosalicylic Acid (Mesalamine) [periplasm]

20. 5-aminosalicylic acid permease, periplasmatic (5ASAppp)
   5-Aminosalicylic Acid (Mesalamine) [periplasm] ⇌ 5-Aminosalicylic Acid (Mesalamine) [cytosol]

21. 5-Fluorouracil diffusion extracellular to periplasm (5FURAtex)
   5-Fluorouracil [extracellular space] ⇌ 5-Fluorouracil [periplasm]

22. 5-Fluorouracil transport via Faciliated Diffusion, periplasmatic (5FURAtpp)
   5-Fluorouracil [periplasm] ⇌ 5-Fluorouracil [cytosol]

23. 5-hydroxy-L-tryptophan diffusion extracellular to periplasm (5HTRPtex)
   5-hydroxy-L-tryptophan [extracellular space] ⇌ 5-hydroxy-L-tryptophan [periplasm]

24. L-Dopa transport in via proton symport, periplasmatic (5HTRPt2pp)
   5-hydroxy-L-tryptophan [periplasm] + H+ [periplasm] → 5-hydroxy-L-tryptophan [cytosol] + H+ [cytosol]

25. 7-Aminoclonazepam diffusion extracellular to periplasm (7A_CZPtex)
   7-Aminoclonazepam [extracellular space] ⇌ 7-Aminoclonazepam [periplasm]

26. 7-Aminoclonazepam transport, reversible, hypothetical reaction, periplasmatic (t7ACZPpp)
   7-Aminoclonazepam [periplasm] ⇌ 7-Aminoclonazepam [cytosol]

27. N-Acetyl-5-Aminosalicylic Acid permease, periplasmatic (AC5ASAppp)
   N-Acetyl-5-Aminosalicylic Acid [cytosol] ⇌ N-Acetyl-5-Aminosalicylic Acid [periplasm]

28. N-Acetyl-5-Aminosalicylic Acid diffusion extracellular to periplasm (AC5ASAtex)
   N-Acetyl-5-Aminosalicylic Acid [extracellular space] ⇌ N-Acetyl-5-Aminosalicylic Acid [periplasm]

29. acetoacetate diffusion extracellular to periplasm (ACACtex)
   Acetoacetate [extracellular space] ⇌ Acetoacetate [periplasm]

30. Acetoacetate Transport via Proton Symport, periplasmatic (ACACt2pp)
   Acetoacetate [periplasm] + H+ [periplasm] ⇌ Acetoacetate [cytosol] + H+ [cytosol]

31. acetaldehyde diffusion extracellular to periplasm (ACALDtex)
   Acetaldehyde [extracellular space] ⇌ Acetaldehyde [periplasm]

32. Acetaldehyde Reversible Transport, periplasmatic (ACALDtpp)
   Acetaldehyde [periplasm] ⇌ Acetaldehyde [cytosol]

33. N-acetyl-D-glucosamine diffusion extracellular to periplasm (ACGAMtex)
   N-acetyl-D-glucosamine [extracellular space] ⇌ N-acetyl-D-glucosamine [periplasm]

34. N-Acetyl-D-glucosamine transport via PEP:Pyr PTS, periplasmatic (ACGAptspp)
   N-acetyl-D-glucosamine [periplasm] + Phosphoenolpyruvate [cytosol] → N-acetyl-D-glucosamine 6-phosphate(2-) [cytosol] + Pyruvate [cytosol]

35. N-Acetylisoniazid permease, periplasmatic (ACISNZDppp)
   N-Acetylisoniazid [cytosol] ⇌ N-Acetylisoniazid [periplasm]

36. N-Acetylisoniazid diffusion extracellular to periplasm (ACISNZDtex)
   N-Acetylisoniazid [extracellular space] ⇌ N-Acetylisoniazid [periplasm]

37. acetate diffusion extracellular to periplasm (ACtex)
   Acetate [extracellular space] ⇌ Acetate [periplasm]

38. acetate transporter, periplasmatic (ACtrpp)
   Acetate [periplasm] ⇌ Acetate [cytosol]

39. Adenosine diffusion extracellular to periplasm (ADNtex)
   Adenosine [extracellular space] ⇌ Adenosine [periplasm]

40. Adenosine Transport Cnt3, periplasmatic (ADNCNT3tcpp)
   Adenosine [periplasm] + H+ [periplasm] ⇌ Adenosine [cytosol] + H+ [cytosol]

41. Adenosylcobalamin diffusion extracellular to periplasm (ADOCBLtex)
   Adenosylcobalamin [extracellular space] ⇌ Adenosylcobalamin [periplasm]

42. Adenosylcobalamin transport via ABC system, periplasmatic (ADOCBLabcpp)
   Adenosylcobalamin [periplasm] + ATP [cytosol] + H2O [cytosol] → Adenosylcobalamin [cytosol] + ADP [cytosol] + H+ [cytosol] + phosphate [cytosol]

43. 2-Oxoglutarate diffusion extracellular to periplasm (AKGtex)
   2-Oxoglutarate [extracellular space] ⇌ 2-Oxoglutarate [periplasm]

44. 2-oxoglutarate reversible transport via symport, periplasmatic (AKGt2rpp)
   2-Oxoglutarate [periplasm] + H+ [periplasm] ⇌ 2-Oxoglutarate [cytosol] + H+ [cytosol]

45. L-alanyl-L-aspartate diffusion extracellular to periplasm (ALAASPtex)
   L-alanyl-L-aspartate [extracellular space] ⇌ L-alanyl-L-aspartate [periplasm]

46. L-alanyl-L-aspartate transport via ABC system, periplasmatic (ALAASPabcpp)
   L-alanyl-L-aspartate [periplasm] + ATP [cytosol] + H2O [cytosol] → ADP [cytosol] + L-alanyl-L-aspartate [cytosol] + H+ [cytosol] + phosphate [cytosol]

47. L-alanyl-L-glutamine diffusion extracellular to periplasm (ALAGLNtex)
   L-alanyl-L-glutamine [extracellular space] ⇌ L-alanyl-L-glutamine [periplasm]

48. L-alanyl-L-glutamine transport via ABC system, periplasmatic (ALAGLNabcpp)
   L-alanyl-L-glutamine [periplasm] + ATP [cytosol] + H2O [cytosol] → ADP [cytosol] + L-alanyl-L-glutamine [cytosol] + H+ [cytosol] + phosphate [cytosol]

49. L-alanyl-L-glutamate diffusion extracellular to periplasm (ALAGLUtex)
   L-alanyl-L-glutamate [extracellular space] ⇌ L-alanyl-L-glutamate [periplasm]

50. L-alanyl-L-glutamate transport via ABC system, periplasmatic (ALAGLUabcpp)
   L-alanyl-L-glutamate [periplasm] + ATP [cytosol] + H2O [cytosol] → ADP [cytosol] + L-alanyl-L-glutamate [cytosol] + H+ [cytosol] + phosphate [cytosol]

51. L-alanylglycine diffusion extracellular to periplasm (ALAGLYtex)
   L-alanylglycine [extracellular space] ⇌ L-alanylglycine [periplasm]

52. L-alanylglycine transport via ABC system, periplasmatic (ALAGLYabcpp)
   L-alanylglycine [periplasm] + ATP [cytosol] + H2O [cytosol] → ADP [cytosol] + L-alanylglycine [cytosol] + H+ [cytosol] + phosphate [cytosol]

53. L-alanyl-L-histidine diffusion extracellular to periplasm (ALAHIStex)
   L-alanyl-L-histidine [extracellular space] ⇌ L-alanyl-L-histidine [periplasm]

54. L-alanyl-L-histidine transport via ABC system, periplasmatic (ALAHISabcpp)
   L-alanyl-L-histidine [periplasm] + ATP [cytosol] + H2O [cytosol] → ADP [cytosol] + L-alanyl-L-histidine [cytosol] + H+ [cytosol] + phosphate [cytosol]

55. L-alanyl-L-leucine diffusion extracellular to periplasm (ALALEUtex)
   L-alanyl-L-leucine [extracellular space] ⇌ L-alanyl-L-leucine [periplasm]

56. L-alanyl-L-leucine transport via ABC system, periplasmatic (ALALEUabcpp)
   L-alanyl-L-leucine [periplasm] + ATP [cytosol] + H2O [cytosol] → ADP [cytosol] + L-alanyl-L-leucine [cytosol] + H+ [cytosol] + phosphate [cytosol]

57. L-alanyl-L-threonine diffusion extracellular to periplasm (ALATHRtex)
   L-alanyl-L-threonine [extracellular space] ⇌ L-alanyl-L-threonine [periplasm]

58. L-alanyl-L-threonine transport via ABC system, periplasmatic (ALATHRabcpp)
   L-alanyl-L-threonine [periplasm] + ATP [cytosol] + H2O [cytosol] → ADP [cytosol] + L-alanyl-L-threonine [cytosol] + H+ [cytosol] + phosphate [cytosol]

59. D-alanine diffusion extracellular to periplasm (ALA_Dtex)
   D-alanine [extracellular space] ⇌ D-alanine [periplasm]

60. D-Alanine Transport via Proton Symport, periplasmatic (DALAt2rpp)
   D-alanine [periplasm] + H+ [periplasm] ⇌ D-alanine [cytosol] + H+ [cytosol]

61. L-alanine diffusion extracellular to periplasm (ALA_Ltex)
   L-alanine [extracellular space] ⇌ L-alanine [periplasm]

62. Transport of Alanine via Pat4, periplasmatic (ALAPAT4tepp)
   L-alanine [periplasm] ⇌ L-alanine [cytosol]

63. L-alanine transport in via proton symport, periplasmatic (ALAt2pp)
   L-alanine [periplasm] + H+ [periplasm] → L-alanine [cytosol] + H+ [cytosol]

64. 7-Amino Nitrozepam diffusion extracellular to periplasm (ANZPtex)
   7-Amino Nitrozepam [extracellular space] ⇌ 7-Amino Nitrozepam [periplasm]

65. 7-Amino Nitrozepam transport, reversible, hypothetical reaction, periplasmatic (tANZPpp)
   7-Amino Nitrozepam [periplasm] ⇌ 7-Amino Nitrozepam [cytosol]

66. L-arabinose diffusion extracellular to periplasm (ARAB_Ltex)
   L-arabinose [extracellular space] ⇌ L-arabinose [periplasm]

67. L-arabinose transport via ABC system, periplasmatic (ARBabcpp), EC 3.6.3.17
   L-arabinose [periplasm] + ATP [cytosol] + H2O [cytosol] → ADP [cytosol] + L-arabinose [cytosol] + H+ [cytosol] + phosphate [cytosol]

68. L-arabinose transport via proton symport, periplasmatic (ARBt2rpp)
   L-arabinose [periplasm] + H+ [periplasm] ⇌ L-arabinose [cytosol] + H+ [cytosol]

69. Arbutin diffusion extracellular to periplasm (ARBTtex)
   Arbutin [extracellular space] ⇌ Arbutin [periplasm]

70. arbutin transport via PEP:Pyr PTS, periplasmatic (ARBTptspp)
   Arbutin [periplasm] + Phosphoenolpyruvate [cytosol] → Arbutin 6-phosphate [cytosol] + Pyruvate [cytosol]

71. L-arginine diffusion extracellular to periplasm (ARG_Ltex)
   L-arginine [extracellular space] ⇌ L-arginine [periplasm]

72. Y+Lat2 Utilized Transport, periplasmatic (r1667pp)
   L-arginine [periplasm] + Ornithine [cytosol] ⇌ L-arginine [cytosol] + Ornithine [periplasm]

73. ornithine transport via ABC system, periplasmatic (ORNabcpp), EC 3.6.3.21
   ATP [cytosol] + H2O [cytosol] + Ornithine [periplasm] → ADP [cytosol] + H+ [cytosol] + Ornithine [cytosol] + phosphate [cytosol]

74. putrescine/ornithine antiporter, periplasmatic (PTRCORNt7pp)
   Ornithine [cytosol] + Putrescine [periplasm] ⇌ Ornithine [periplasm] + Putrescine [cytosol]

75. Ornithine diffusion extracellular to periplasm (ORNtex)
   Ornithine [extracellular space] ⇌ Ornithine [periplasm]

76. arsenite diffusion extracellular to periplasm (ASO3tex)
   arsenite [extracellular space] ⇌ arsenite [periplasm]

77. arsenite transport via diffusion, periplasmatic (ASO3tpp)
   arsenite [periplasm] ⇌ arsenite [cytosol]

78. arsenate diffusion extracellular to periplasm (ASO4tex)
   arsenate [extracellular space] ⇌ arsenate [periplasm]

79. Arsenate transport via permease, periplasmatic (ASO4tpp)
   arsenate [periplasm] ⇌ arsenate [cytosol]

80. L-aspartate diffusion extracellular to periplasm (ASP_Ltex)
   L-aspartate [extracellular space] ⇌ L-aspartate [periplasm]

81. L-aspartate transport via ABC system, periplasmatic (ASPabcpp), EC 3.6.3.21
   L-aspartate [periplasm] + ATP [cytosol] + H2O [cytosol] → ADP [cytosol] + L-aspartate [cytosol] + H+ [cytosol] + phosphate [cytosol]

82. L-asparate transport via proton symport (3 H), periplasmatic (ASPt2_3pp)
   L-aspartate [periplasm] + 3 H+ [periplasm] → L-aspartate [cytosol] + 3 H+ [cytosol]

83. butanesulfonate diffusion extracellular to periplasm (BUTSO3tex)
   butanesulfonate [extracellular space] ⇌ butanesulfonate [periplasm]

84. butanesulfonate transport via ABC system, periplasmatic (BUTSO3abcpp)
   ATP [cytosol] + butanesulfonate [periplasm] + H2O [cytosol] → ADP [cytosol] + butanesulfonate [cytosol] + H+ [cytosol] + phosphate [cytosol]

85. butyrate diffusion extracellular to periplasm (BUTtex)
   Butyrate [extracellular space] ⇌ Butyrate [periplasm]

86. Butyrate transport via proton symport, periplasmatic (BUTt2pp)
   Butyrate [periplasm] + H+ [periplasm] → Butyrate [cytosol] + H+ [cytosol]

87. calcium(2+) diffusion extracellular to periplasm (CA2tex), EC 3.6.3.8
   calcium(2+) [extracellular space] ⇌ calcium(2+) [periplasm]

88. Calcium transport via proton antiport, irreversible, periplasmatic (CAt4ipp)
   calcium(2+) [periplasm] + H+ [cytosol] → calcium(2+) [cytosol] + H+ [periplasm]

89. Cob(I)alamin diffusion extracellular to periplasm (CBL1tex)
   Cob(I)alamin [extracellular space] ⇌ Cob(I)alamin [periplasm]

90. Cob(1)alamin transport via ABC system, periplasmatic (CBL1abcpp), EC 3.6.3.33
   ATP [cytosol] + Cob(I)alamin [periplasm] + H2O [cytosol] → ADP [cytosol] + Cob(I)alamin [cytosol] + H+ [cytosol] + phosphate [cytosol]

91. Cob(II)alamin diffusion extracellular to periplasm (CBL2tex)
   Cob(II)alamin [extracellular space] ⇌ Cob(II)alamin [periplasm]

92. Cob(II)alamin transport via ABC system, periplasmatic (CBL2abcpp)
   ATP [cytosol] + Cob(II)alamin [periplasm] + H2O [cytosol] → ADP [cytosol] + Cob(II)alamin [cytosol] + H+ [cytosol] + phosphate [cytosol]

93. cadmium transport out via ABC system, periplasmatic (CD2abc1pp)
   ATP [cytosol] + Cadmium [cytosol] + H2O [cytosol] → ADP [cytosol] + Cadmium [periplasm] + H+ [cytosol] + phosphate [cytosol]

94. Cadmium diffusion extracellular to periplasm (CD2tex)
   Cadmium [extracellular space] ⇌ Cadmium [periplasm]

95. cellobiose diffusion extracellular to periplasm (CELLBtex)
   cellobiose [extracellular space] ⇌ cellobiose [periplasm]

96. cellobiose transport via PEPPyr PTS, periplasmatic (CELBptspp)
   cellobiose [periplasm] + Phosphoenolpyruvate [cytosol] → 6-Phospho-beta-D-glucosyl-(1,4)-D-glucose [cytosol] + Pyruvate [cytosol]

97. L-cysteinylglycine diffusion extracellular to periplasm (CGLYtex)
   L-cysteinylglycine [extracellular space] ⇌ L-cysteinylglycine [periplasm]

98. L-cysteinylglycine transport via ABC system, periplasmatic (CGLYabcpp)
   ATP [cytosol] + L-cysteinylglycine [periplasm] + H2O [cytosol] → ADP [cytosol] + L-cysteinylglycine [cytosol] + H+ [cytosol] + phosphate [cytosol]

99. Chloramphenicol diffusion extracellular to periplasm (CHLPHNCLtex)
   Chloramphenicol [extracellular space] ⇌ Chloramphenicol [periplasm]

100. Chloramphenicol transport, reversible, hypothetical reaction, periplasmatic (tCAPpp)
   Chloramphenicol [periplasm] ⇌ Chloramphenicol [cytosol]

101. Citrate diffusion extracellular to periplasm (CITtex)
   Citrate [extracellular space] ⇌ Citrate [periplasm]

102. Citrate transport via succinate antiport, periplasmatic (CITt7pp)
   Citrate [periplasm] + Succinate [cytosol] ⇌ Citrate [cytosol] + Succinate [periplasm]

103. Succintate transport via proton symport (3 H), periplasmatic (SUCCt2_3pp)
   3 H+ [periplasm] + Succinate [periplasm] → 3 H+ [cytosol] + Succinate [cytosol]

104. succinate transport via proton symport, periplasmatic (SUCCt2rpp)
   H+ [periplasm] + Succinate [periplasm] ⇌ H+ [cytosol] + Succinate [cytosol]

105. Succinate diffusion extracellular to periplasm (SUCCtex)
   Succinate [extracellular space] ⇌ Succinate [periplasm]

106. Chloride diffusion extracellular to periplasm (CLtex)
   Chloride [extracellular space] ⇌ Chloride [periplasm]

107. Major Facilitator(MFS) TCDB:2.A.1.14.6, periplasmatic (r2137pp)
   Chloride [periplasm] ⇌ Chloride [cytosol]

108. carbon dioxide diffusion extracellular to periplasm (CO2tex)
   CO2 [extracellular space] ⇌ CO2 [periplasm]

109. CO2 Transporter via Diffusion, periplasmatic (CO2tpp)
   CO2 [periplasm] ⇌ CO2 [cytosol]

110. Co2+ diffusion extracellular to periplasm (COBALT2tex)
   Co2+ [extracellular space] ⇌ Co2+ [periplasm]

111. cobalt transport in/out via permease (no H+), periplasmatic (COBALTt5pp)
   Co2+ [cytosol] ⇌ Co2+ [periplasm]

112. Cu2+ diffusion extracellular to periplasm (CU2tex)
   Cu2+ [extracellular space] ⇌ Cu2+ [periplasm]

113. Copper transport via ABC system, periplasmatic (Cuabcpp)
   ATP [cytosol] + Cu2+ [periplasm] + H2O [cytosol] → ADP [cytosol] + Cu2+ [cytosol] + H+ [cytosol] + phosphate [cytosol]

114. Copper export via ATPase, periplasmatic (Cut1pp)
   ATP [cytosol] + Cu2+ [cytosol] + H2O [cytosol] → ADP [cytosol] + Cu2+ [periplasm] + H+ [cytosol] + phosphate [cytosol]

115. Cytidine diffusion extracellular to periplasm (CYTDtex)
   Cytidine [extracellular space] ⇌ Cytidine [periplasm]

116. Cytidine Transport in via Proton Symport, Reversible, periplasmatic (CYTDt2rpp)
   Cytidine [periplasm] + H+ [periplasm] ⇌ Cytidine [cytosol] + H+ [cytosol]

117. Clonazepam diffusion extracellular to periplasm (CZPtex)
   Clonazepam [extracellular space] ⇌ Clonazepam [periplasm]

118. Clonazepam transport, reversible, hypothetical reaction, periplasmatic (tCZPpp)
   Clonazepam [periplasm] ⇌ Clonazepam [cytosol]

119. 2-deoxyadenosine diffusion extracellular to periplasm (DAD_2tex)
   2-deoxyadenosine [extracellular space] ⇌ 2-deoxyadenosine [periplasm]

120. deoxyadenosine transport in via proton symport reversible, periplasmatic (DADNt2rpp)
   2-deoxyadenosine [periplasm] + H+ [periplasm] ⇌ 2-deoxyadenosine [cytosol] + H+ [cytosol]

121. Deoxycytidine diffusion extracellular to periplasm (DCYTtex)
   Deoxycytidine [extracellular space] ⇌ Deoxycytidine [periplasm]

122. deoxycytidine transport in via proton symport reversible, periplasmatic (DCYTt2rpp)
   Deoxycytidine [periplasm] + H+ [periplasm] ⇌ Deoxycytidine [cytosol] + H+ [cytosol]

123. Gemcitabine diffusion extracellular to periplasm (DFDCYTDtex)
   Gemcitabine [extracellular space] ⇌ Gemcitabine [periplasm]

124. Cytidine Deaminase (Gemcitabine), periplasmatic (DFDCYTDDepp)
   Gemcitabine + H2O + H+ → 2,2-Difluorodeoxyuridine + Ammonium  (periplasm)

125. 2,2-Difluorodeoxyuridine diffusion extracellular to periplasm (DFDURItex)
   2,2-Difluorodeoxyuridine [extracellular space] ⇌ 2,2-Difluorodeoxyuridine [periplasm]

126. Deoxyguanosine diffusion extracellular to periplasm (DGSNtex)
   Deoxyguanosine [extracellular space] ⇌ Deoxyguanosine [periplasm]

127. deoxyguanosine transport in via proton symport, periplasmatic (DGSNt2pp)
   Deoxyguanosine [periplasm] + H+ [periplasm] → Deoxyguanosine [cytosol] + H+ [cytosol]

128. Deoxyinosine diffusion extracellular to periplasm (DINtex)
   Deoxyinosine [extracellular space] ⇌ Deoxyinosine [periplasm]

129. deoxyinosine transport in via proton symport, periplasmatic (DINSt2pp)
   Deoxyinosine [periplasm] + H+ [periplasm] → Deoxyinosine [cytosol] + H+ [cytosol]

130. Dimethyl sulfoxide diffusion extracellular to periplasm (DMSOtex)
   Dimethyl sulfoxide [extracellular space] ⇌ Dimethyl sulfoxide [periplasm]

131. Dimethyl sulfide diffusion extracellular to periplasm (DMStex)
   Dimethyl sulfide [extracellular space] ⇌ Dimethyl sulfide [periplasm]

132. Dopamine transport out via proton symport, periplasmatic (DOPAt2pp)
   Dopamine [cytosol] + H+ [cytosol] → Dopamine [periplasm] + H+ [periplasm]

133. 2-deoxy-D-ribose diffusion extracellular to periplasm (DRIBtex)
   2-deoxy-D-ribose [extracellular space] ⇌ 2-deoxy-D-ribose [periplasm]

134. Deoxyribose transport via ABC system, periplasmatic (DRIBabcpp)
   ATP [cytosol] + 2-deoxy-D-ribose [periplasm] + H2O [cytosol] → ADP [cytosol] + 2-deoxy-D-ribose [cytosol] + H+ [cytosol] + phosphate [cytosol]

135. Deoxyuridine diffusion extracellular to periplasm (DURItex)
   Deoxyuridine [extracellular space] ⇌ Deoxyuridine [periplasm]

136. deoxyuridine transport in via proton symport, periplasmatic (DURIt2pp)
   Deoxyuridine [periplasm] + H+ [periplasm] → Deoxyuridine [cytosol] + H+ [cytosol]

137. etha[c] diffusion extracellular to periplasm (ETHAtex)
   Ethanolamine [extracellular space] ⇌ Ethanolamine [periplasm]

138. Ethanolamine transport in via proton symport, periplasmatic (ETHAt2pp)
   Ethanolamine [periplasm] + H+ [periplasm] → Ethanolamine [cytosol] + H+ [cytosol]

139. ethanesulfonate diffusion extracellular to periplasm (ETHSO3tex)
   ethanesulfonate [extracellular space] ⇌ ethanesulfonate [periplasm]

140. ethanesulfonate transport via ABC system, periplasmatic (ETHSO3abcpp)
   ATP [cytosol] + ethanesulfonate [periplasm] + H2O [cytosol] → ADP [cytosol] + ethanesulfonate [cytosol] + H+ [cytosol] + phosphate [cytosol]

141. ethanol diffusion extracellular to periplasm (ETOHtex)
   Ethanol [extracellular space] ⇌ Ethanol [periplasm]

142. ethanol reversible transport via proton symport, periplasmatic (ETOHt2rpp)
   Ethanol [periplasm] + H+ [periplasm] ⇌ Ethanol [cytosol] + H+ [cytosol]

143. 5-Fluorocytosine diffusion extracellular to periplasm (FCSNtex)
   5-Fluorocytosine [extracellular space] ⇌ 5-Fluorocytosine [periplasm]

144. 5-fluorocytosine transport via Faciliated Diffusion, periplasmatic (FCSNtpp)
   5-Fluorocytosine [periplasm] ⇌ 5-Fluorocytosine [cytosol]

145. Fe2+ diffusion extracellular to periplasm (FE2tex)
   Fe2+ [extracellular space] ⇌ Fe2+ [periplasm]

146. iron (II) transport via ABC system, periplasmatic (FE2abcpp)
   ATP [cytosol] + Fe2+ [periplasm] + H2O [cytosol] → ADP [cytosol] + Fe2+ [cytosol] + H+ [cytosol] + phosphate [cytosol]

147. Fe3+ diffusion extracellular to periplasm (FE3tex)
   Fe3+ [extracellular space] ⇌ Fe3+ [periplasm]

148. iron (III) transport via ABC system, periplasmatic (FE3abcpp), EC 3.6.3.30
   ATP [cytosol] + Fe3+ [periplasm] + H2O [cytosol] → ADP [cytosol] + Fe3+ [cytosol] + H+ [cytosol] + phosphate [cytosol]

149. Ferrichrome diffusion extracellular to periplasm (FECRMtex)
   Ferrichrome [extracellular space] ⇌ Ferrichrome [periplasm]

150. Ferrichrome transport via ABC module, periplasmatic (FECRMabcpp), EC 3.6.3.34
   ATP [cytosol] + Ferrichrome [periplasm] + H2O [cytosol] → ADP [cytosol] + Ferrichrome [cytosol] + H+ [cytosol] + phosphate [cytosol]

151. Formate diffusion extracellular to periplasm (FORtex)
   Formate [extracellular space] ⇌ Formate [periplasm]

152. formate transport via diffusion, periplasmatic (FORtpp)
   Formate [periplasm] ⇌ Formate [cytosol]

153. D-Fructose diffusion extracellular to periplasm (FRUtex)
   D-Fructose [extracellular space] ⇌ D-Fructose [periplasm]

154. D-fructose transport via PEP:Pyr PTS, periplasmatic (FRUptspp)
   D-Fructose [periplasm] + Phosphoenolpyruvate [cytosol] → D-Fructose 1-phosphate [cytosol] + Pyruvate [cytosol]

155. Fumarate diffusion extracellular to periplasm (FUMtex)
   Fumarate [extracellular space] ⇌ Fumarate [periplasm]

156. fumarate reversible transport via symport, periplasmatic (FUMt2rpp)
   Fumarate [periplasm] + H+ [periplasm] ⇌ Fumarate [cytosol] + H+ [cytosol]

157. D-Galactonate diffusion extracellular to periplasm (GALCTN_Dtex)
   D-Galactonate [extracellular space] ⇌ D-Galactonate [periplasm]

158. D-galactonate transport via proton symport, reversible, periplasmatic (GALCTNt2rpp)
   D-Galactonate [periplasm] + H+ [periplasm] ⇌ D-Galactonate [cytosol] + H+ [cytosol]

159. D-Galactarate diffusion extracellular to periplasm (GALCT_Dtex)
   D-Galactarate [extracellular space] ⇌ D-Galactarate [periplasm]

160. galactarate transport in via proton symport, periplasmatic (GALACtpp)
   D-Galactarate [periplasm] + H+ [periplasm] ⇌ D-Galactarate [cytosol] + H+ [cytosol]

161. galactitol diffusion extracellular to periplasm (GALTtex)
   galactitol [extracellular space] ⇌ galactitol [periplasm]

162. Galactitol transport via PEP:Pyr PTS, periplasmatic (GALTptspp)
   galactitol [periplasm] + Phosphoenolpyruvate [cytosol] → Galactitol 1-phosphate [cytosol] + Pyruvate [cytosol]

163. galacturonate transport in via proton symport, periplasmatic (GALURt2rpp)
   D-Galacturonate [cytosol] + H+ [cytosol] ⇌ D-Galacturonate [periplasm] + H+ [periplasm]

164. D-Galacturonate diffusion extracellular to periplasm (GALURtex)
   D-Galacturonate [extracellular space] ⇌ D-Galacturonate [periplasm]

165. D-Galactose diffusion extracellular to periplasm (GALtex)
   D-Galactose [extracellular space] ⇌ D-Galactose [periplasm]

166. D-galactose transport via ABC system, periplasmatic (GALabcpp), EC 3.6.3.17
   ATP [cytosol] + D-Galactose [periplasm] + H2O [cytosol] → ADP [cytosol] + D-Galactose [cytosol] + H+ [cytosol] + phosphate [cytosol]

167. Galactose Transport (Uniport), periplasmatic (GALt1rpp)
   D-Galactose [periplasm] ⇌ D-Galactose [cytosol]

168. D-Galactose Transport via Proton Symport, periplasmatic (GALt2_2ipp)
   D-Galactose [periplasm] + 2 H+ [periplasm] → D-Galactose [cytosol] + 2 H+ [cytosol]

169. D-Glucosamine diffusion extracellular to periplasm (GAMtex)
   D-Glucosamine [extracellular space] ⇌ D-Glucosamine [periplasm]

170. D-glucosamine transport via PEP:Pyr PTS, periplasmatic (GAMptspp)
   D-Glucosamine [periplasm] + Phosphoenolpyruvate [cytosol] → D-Glucosamine 6-phosphate [cytosol] + Pyruvate [cytosol]

171. glycolaldehyde diffusion extracellular to periplasm (GCALDtex)
   glycolaldehyde [extracellular space] ⇌ glycolaldehyde [periplasm]

172. Glycoaldehydye reversible transport, periplasmatic (GCALDtpp)
   glycolaldehyde [periplasm] ⇌ glycolaldehyde [cytosol]

173. D-glucarate(2-) diffusion extracellular to periplasm (GLCRtex)
   D-glucarate(2-) [extracellular space] ⇌ D-glucarate(2-) [periplasm]

174. glucarate transport in via proton symport, periplasmatic (GLCRt2pp)
   D-glucarate(2-) [periplasm] + H+ [periplasm] ⇌ D-glucarate(2-) [cytosol] + H+ [cytosol]

175. D-glucuronate diffusion extracellular to periplasm (GLCURtex)
   D-glucuronate [extracellular space] ⇌ D-glucuronate [periplasm]

176. glucuronate transport in via proton symport, periplasmatic (GLCURt2rpp)
   D-glucuronate [periplasm] + H+ [periplasm] ⇌ D-glucuronate [cytosol] + H+ [cytosol]

177. D-glucose diffusion extracellular to periplasm (GLC_Dtex)
   D-glucose [extracellular space] ⇌ D-glucose [periplasm]

178. D-glucose transport via ABC system, periplasmatic (GLCabcpp), EC 3.6.3.17
   ATP [cytosol] + D-glucose [periplasm] + H2O [cytosol] → ADP [cytosol] + D-glucose [cytosol] + H+ [cytosol] + phosphate [cytosol]

179. D-glucose transport via PEP:Pyr PTS, periplasmatic (GLCptspp)
   D-glucose [periplasm] + Phosphoenolpyruvate [cytosol] → D-Glucose 6-phosphate [cytosol] + Pyruvate [cytosol]

180. L-glutamine diffusion extracellular to periplasm (GLN_Ltex)
   L-glutamine [extracellular space] ⇌ L-glutamine [periplasm]

181. L-glutamate diffusion extracellular to periplasm (GLU_Ltex)
   L-glutamate [extracellular space] ⇌ L-glutamate [periplasm]

182. L-glutamate transport via ABC system, periplasmatic (GLUabcpp), EC 3.6.3.21
   ATP [cytosol] + L-glutamate [periplasm] + H2O [cytosol] → ADP [cytosol] + L-glutamate [cytosol] + H+ [cytosol] + phosphate [cytosol]

183. L-glutamate transport via proton symport, reversible, periplasmatic (GLUt2rpp)
   L-glutamate [periplasm] + H+ [periplasm] ⇌ L-glutamate [cytosol] + H+ [cytosol]

184. Glycyl-L-asparagine diffusion extracellular to periplasm (GLYASNtex)
   Glycyl-L-asparagine [extracellular space] ⇌ Glycyl-L-asparagine [periplasm]

185. Glycyl-L-asparagine transport via ABC system, periplasmatic (GLYASNabcpp)
   ATP [cytosol] + Glycyl-L-asparagine [periplasm] + H2O [cytosol] → ADP [cytosol] + Glycyl-L-asparagine [cytosol] + H+ [cytosol] + phosphate [cytosol]

186. Glycyl-L-aspartate diffusion extracellular to periplasm (GLYASPtex)
   Glycyl-L-aspartate [extracellular space] ⇌ Glycyl-L-aspartate [periplasm]

187. Glycyl-L-aspartate transport via ABC system, periplasmatic (GLYASPabcpp)
   ATP [cytosol] + Glycyl-L-aspartate [periplasm] + H2O [cytosol] → ADP [cytosol] + Glycyl-L-aspartate [cytosol] + H+ [cytosol] + phosphate [cytosol]

188. glycine betaine diffusion extracellular to periplasm (GLYBtex)
   glycine betaine [extracellular space] ⇌ glycine betaine [periplasm]

189. Glycine betaine transport via ABC system, periplasmatic (GLYBabcpp)
   ATP [cytosol] + glycine betaine [periplasm] + H2O [cytosol] → ADP [cytosol] + glycine betaine [cytosol] + H+ [cytosol] + phosphate [cytosol]

190. Glycerol 3-phosphate diffusion extracellular to periplasm (GLYC3Ptex)
   Glycerol 3-phosphate [extracellular space] ⇌ Glycerol 3-phosphate [periplasm]

191. sn-Glycerol 3-phosphate transport via ABC system, periplasmatic (GLYC3Pabcpp), EC 3.6.3.20
   ATP [cytosol] + Glycerol 3-phosphate [periplasm] + H2O [cytosol] → ADP [cytosol] + Glycerol 3-phosphate [cytosol] + H+ [cytosol] + phosphate [cytosol]

192. glycerol-3-phosphate transport in via proton symport, periplasmatic (GLYC3Ptpp)
   Glycerol 3-phosphate [periplasm] + H+ [periplasm] ⇌ Glycerol 3-phosphate [cytosol] + H+ [cytosol]

193. Gly-Cys diffusion extracellular to periplasm (GLYCYStex)
   Gly-Cys [extracellular space] ⇌ Gly-Cys [periplasm]

194. Gly-Cys ABC transporter, periplasmatic (GLYCYSabcpp)
   ATP [cytosol] + Gly-Cys [periplasm] + H2O [cytosol] → ADP [cytosol] + Gly-Cys [cytosol] + H+ [cytosol] + phosphate [cytosol]

195. Glycerol diffusion extracellular to periplasm (GLYCtex)
   Glycerol [extracellular space] ⇌ Glycerol [periplasm]

196. Glycerol Transport via Channel, periplasmatic (GLYCtpp)
   Glycerol [cytosol] ⇌ Glycerol [periplasm]

197. Glycyl-L-glutamine diffusion extracellular to periplasm (GLYGLNtex)
   Glycyl-L-glutamine [extracellular space] ⇌ Glycyl-L-glutamine [periplasm]

198. Glycyl-L-glutamine transport via ABC system, periplasmatic (GLYGLNabcpp)
   ATP [cytosol] + Glycyl-L-glutamine [periplasm] + H2O [cytosol] → ADP [cytosol] + Glycyl-L-glutamine [cytosol] + H+ [cytosol] + phosphate [cytosol]

199. Glycyl-L-glutamate diffusion extracellular to periplasm (GLYGLUtex)
   Glycyl-L-glutamate [extracellular space] ⇌ Glycyl-L-glutamate [periplasm]

200. Glycyl-L-glutamate transport via ABC system, periplasmatic (GLYGLUabcpp)
   ATP [cytosol] + Glycyl-L-glutamate [periplasm] + H2O [cytosol] → ADP [cytosol] + Glycyl-L-glutamate [cytosol] + H+ [cytosol] + phosphate [cytosol]

201. Glycylleucine diffusion extracellular to periplasm (GLYLEUtex)
   Glycylleucine [extracellular space] ⇌ Glycylleucine [periplasm]

202. Transport of Glycylleucine by the Apical Pept1 Amino Acid Transporters, periplasmatic (GLYLEUPEPT1tcpp)
   Glycylleucine [periplasm] + H+ [periplasm] → Glycylleucine [cytosol] + H+ [cytosol]

203. Glycyl-L-methionine diffusion extracellular to periplasm (GLYMETtex)
   Glycyl-L-methionine [extracellular space] ⇌ Glycyl-L-methionine [periplasm]

204. Glycyl-L-methionine transport via ABC system, periplasmatic (GLYMETabcpp)
   ATP [cytosol] + Glycyl-L-methionine [periplasm] + H2O [cytosol] → ADP [cytosol] + Glycyl-L-methionine [cytosol] + H+ [cytosol] + phosphate [cytosol]

205. Glycylphenylalanine diffusion extracellular to periplasm (GLYPHEtex)
   Glycylphenylalanine [extracellular space] ⇌ Glycylphenylalanine [periplasm]

206. Glycyl-L-phenylalanine transport via ABC system, periplasmatic (GLYPHEabcpp)
   ATP [cytosol] + Glycylphenylalanine [periplasm] + H2O [cytosol] → ADP [cytosol] + Glycylphenylalanine [cytosol] + H+ [cytosol] + phosphate [cytosol]

207. Glycylproline diffusion extracellular to periplasm (GLYPROtex)
   Glycylproline [extracellular space] ⇌ Glycylproline [periplasm]